Organism: Zea mays Tzi8
Source: MaizeGDB_E2P2_Tzi8 E2P2 pathway table (computationally predicted pathway/genome database)

Reaction steps:
1. glycerone phosphate + NAD(P)H + H+ => sn-glycerol 3-phosphate + NAD(P)+ (EC 1.1.1.94)
   no enzyme is linked to this step in the database
2. an acyl-[acyl-carrier protein] + sn-glycerol 3-phosphate => a 2-lysophosphatidate + a soluble [acyl-carrier protein] (EC 2.3.1.15)
   enzyme: glycerol-3-phosphate 1-O-acyltransferase, encoded by Zm00042ab005640, Zm00042ab025180, Zm00042ab049530, Zm00042ab058010, Zm00042ab064950, Zm00042ab118930, Zm00042ab130720, Zm00042ab141140, Zm00042ab152100, Zm00042ab164370, Zm00042ab179080, Zm00042ab234460, Zm00042ab302980, Zm00042ab338500, Zm00042ab363830, Zm00042ab367570, Zm00042ab375670, Zm00042ab414360
3. a 2-lysophosphatidate + an acyl-[acyl-carrier protein] => a phosphatidate + a soluble [acyl-carrier protein] (EC 2.3.1.51)
   enzyme: 1-acylglycerol-3-phosphate O-acyltransferase, encoded by Zm00042ab105510, Zm00042ab118200, Zm00042ab156240, Zm00042ab171290, Zm00042ab230320, Zm00042ab305370
4. CTP + a phosphatidate + H+ => a CDP-diacylglycerol + diphosphate (EC 2.7.7.41)
   enzyme: phosphatidate cytidylyltransferase, encoded by Zm00042ab100380, Zm00042ab157630, Zm00042ab210100, Zm00042ab217900, Zm00042ab240480, Zm00042ab387640
5. a CDP-diacylglycerol + sn-glycerol 3-phosphate => CMP + a phosphatidylglycerophosphate + H+ (EC 2.7.8.5)
   enzyme: CDP-diacylglycerol--glycerol-3-phosphate 1-phosphatidyltransferase, encoded by Zm00042ab155820
6. a phosphatidylglycerophosphate + H2O => a phosphatidylglycerol + phosphate (EC 3.1.3.27)
   enzyme: phosphatidylglycerophosphatase, encoded by Zm00042ab155620

Genes (32): Zm00042ab005640, Zm00042ab025180, Zm00042ab049530, Zm00042ab058010, Zm00042ab064950, Zm00042ab118930, Zm00042ab130720, Zm00042ab141140, Zm00042ab152100, Zm00042ab164370, Zm00042ab179080, Zm00042ab234460, Zm00042ab302980, Zm00042ab338500, Zm00042ab363830, Zm00042ab367570, Zm00042ab375670, Zm00042ab414360, Zm00042ab105510, Zm00042ab118200, Zm00042ab156240, Zm00042ab171290, Zm00042ab230320, Zm00042ab305370, Zm00042ab100380, Zm00042ab157630, Zm00042ab210100, Zm00042ab217900, Zm00042ab240480, Zm00042ab387640, Zm00042ab155820, Zm00042ab155620

The pathway described above is: phosphatidylglycerol biosynthesis I (plastidic)

Identifier: PWY4FS-7
Pathway class: Phosphatidylglycerol Biosynthesis
Sub-pathways: CDP-diacylglycerol biosynthesis II
Evidence in the reference record: computational

Summary (from the reference record of this pathway):
This pathway occurs in the plastid. Plastid envelop and thylakoid membranes are predominated by glycolipids. Phosphatidylglycerol is the the only phospholipid found in chloroplast thylakoids, and is critical for the structural and functional integrity of the thylakoid membranes. In this pathway, phosphatidylglycerol is assembled de novo from the newly synthesized fatty acids (acyl-ACPs) within the plastid. It is also referred as the prokaryotic pathway. In Arabidopsis, this pathway accounts for about 85% of phosphatidylglycerol in the plastid.
